L-valine biosynthesis in Edaphosphingomonas haloaromaticamans

Class: Amino-acid biosynthesis. Proteins placed by automatic annotation (unreviewed entries).

Sub-pathway: L-valine from pyruvate
Step 1 of 4: acetolactate synthase (EC 2.2.1.6). Genes: ilvI_2 (BHE75_01017, A0A1S1HA81), ilvH (BHE75_01016, A0A1S1HBM7)
  2 pyruvate + H(+) = (2S)-2-acetolactate + CO2 [RHEA:25249]
Step 2 of 4: ketol-acid reductoisomerase (NADP(+)) (EC 1.1.1.86); ketol-acid reductoisomerase [NAD(P)(+)] (EC 1.1.1.383). Genes: ilvC (BHE75_01015, A0A1S1HAB9)
  (2R)-2,3-dihydroxy-3-methylbutanoate + NADP(+) = (2S)-2-acetolactate + NADPH + H(+) [RHEA:22068]
  (2R,3R)-2,3-dihydroxy-3-methylpentanoate + NADP(+) = (S)-2-ethyl-2-hydroxy-3-oxobutanoate + NADPH + H(+) [RHEA:13493]
Step 3 of 4: dihydroxy-acid dehydratase (EC 4.2.1.9). Genes: ilvD (BHE75_01487, A0A1S1HDB3)
  (2R,3R)-2,3-dihydroxy-3-methylpentanoate = (S)-3-methyl-2-oxopentanoate + H2O [RHEA:27694]
  (2R)-2,3-dihydroxy-3-methylbutanoate = 3-methyl-2-oxobutanoate + H2O [RHEA:24809]
Step 4 of 4: branched-chain-amino-acid transaminase (EC 2.6.1.42). Genes: ilvE (BHE75_01685, A0A1S1HC31)
  L-isoleucine + 2-oxoglutarate = (S)-3-methyl-2-oxopentanoate + L-glutamate [RHEA:24801]
  L-leucine + 2-oxoglutarate = 4-methyl-2-oxopentanoate + L-glutamate [RHEA:18321]
  L-valine + 2-oxoglutarate = 3-methyl-2-oxobutanoate + L-glutamate [RHEA:24813]
